Target: Cab39l
Organism: Mus musculus (translated from human by orthology)
Identifier: Q9DB16
Protein name: Calcium-binding protein 39-like

Regulation collected from pathway and interaction resources:
1. Ar (Androgen receptor) regulates transcription of Cab39l [HTRIdb; PMID 20610535]